L-serine biosynthesis in Reticulomyxa filosa

Class: Amino-acid biosynthesis. Proteins placed by automatic annotation (unreviewed entries).

Sub-pathway: L-serine from 3-phospho-D-glycerate
Step 1 of 3: phosphoglycerate dehydrogenase (EC 1.1.1.95); 2-oxoglutarate reductase (EC 1.1.1.399). Genes: RFI_02603 (X6P7J9)
  (2R)-3-phosphoglycerate + NAD(+) = 3-phosphooxypyruvate + NADH + H(+) [RHEA:12641]
  (R)-2-hydroxyglutarate + NAD(+) = 2-oxoglutarate + NADH + H(+) [RHEA:49612]
Step 2 of 3: phosphoserine transaminase (EC 2.6.1.52). Genes: RFI_18013 (X6N0F1)
  O-phospho-L-serine + 2-oxoglutarate = 3-phosphooxypyruvate + L-glutamate [RHEA:14329]
  4-(phosphooxy)-L-threonine + 2-oxoglutarate = (R)-3-hydroxy-2-oxo-4-phosphooxybutanoate + L-glutamate [RHEA:16573]
